One subsystem of AGORA2 Thermus scotoductus SA 01, a genome-scale metabolic model of Thermus scotoductus SA 01, version 2.01: 4 reactions and 4 genes.

reaction | equation | compartment | EC | gene rule | PMID
4-oxalocrotonate tautomerase | 2-Hydroxymuconate <-> 4-Oxalocrotonate | cytosol | 5.3.2.6 | TSC_RS05705 | -
4-carboxymuconolactone decarboxylase | 2-Carboxy-2,5-dihydro-5-oxofuran-2-acetate + proton -> 5-Oxo-4,5-dihydrofuran-2-acetate + Carbon dioxide | cytosol | 4.1.1.44 | TSC_RS10660 | -
3-oxoadipate enol-lactone hydrolase | 5-Oxo-4,5-dihydrofuran-2-acetate + Water -> 3-Oxoadipate + proton | cytosol | 3.1.1.24 | TSC_RS01815 | -
muconate cycloisomerase | cis,cis-Muconate + proton <-> mucolactone | cytosol | 5.5.1.1 | TSC_RS02010 | -

Subsystem: Benzoate degradation